One subsystem of EMBL GEMs Desulfovibrio salexigens DSM 2638, a genome-scale metabolic model of Desulfovibrio salexigens DSM 2638: 23 reactions and 25 genes.
The model file names no subsystems; reactions are grouped by the subsystem or pathway that their identifiers have in BiGG, VMH, KEGG or MetaCyc, so a group may be only a fragment of its pathway.

1. Adenylosuccinate synthase, EC 6.3.4.4
   L-Aspartate + GTP + IMP => N6-(1,2-Dicarboxyethyl)-AMP + GDP + 2 H+ + Phosphate  (cytosol)
   Genes: WP_015851340.1

2. Adenylsuccinate lyase, EC 4.3.2.2
   N6-(1,2-Dicarboxyethyl)-AMP <=> AMP + Fumarate  (cytosol)
   Genes: WP_015853095.1

3. Adenylosuccinate lyase, EC 4.3.2.2
   (S)-2-[5-Amino-1-(5-phospho-D-ribosyl)imidazole-4-carboxamido]succinate <=> 5-Amino-1-(5-Phospho-D-ribosyl)imidazole-4-carboxamide + Fumarate  (cytosol)
   Genes: WP_015853095.1

4. Phosphoribosylaminoimidazolecarboxamide formyltransferase, EC 2.1.2.3
   10-Formyltetrahydrofolate + 5-Amino-1-(5-Phospho-D-ribosyl)imidazole-4-carboxamide <=> 5-Formamido-1-(5-phospho-D-ribosyl)imidazole-4-carboxamide + 5,6,7,8-Tetrahydrofolate  (cytosol)
   Genes: WP_015851040.1

5. IMP cyclohydrolase, EC 3.5.4.10
   H2O + IMP <=> 5-Formamido-1-(5-phospho-D-ribosyl)imidazole-4-carboxamide  (cytosol)
   Genes: WP_015851040.1

6. Phosphoribosylglycinamide formyltransferase, EC 2.1.2.2
   10-Formyltetrahydrofolate + N1-(5-Phospho-D-ribosyl)glycinamide <=> N2-Formyl-N1-(5-phospho-D-ribosyl)glycinamide + H+ + 5,6,7,8-Tetrahydrofolate  (cytosol)
   Genes: WP_012765845.1

7. Phosphoribosylformylglycinamidine synthase, EC 6.3.5.3
   ATP + N2-Formyl-N1-(5-phospho-D-ribosyl)glycinamide + L-Glutamine + H2O => ADP + 2-(Formamido)-N1-(5-phospho-D-ribosyl)acetamidine + L-Glutamate + H+ + Phosphate  (cytosol)
   Genes: WP_015850650.1 and WP_015852134.1

8. Phosphoribosylaminoimidazole synthase, EC 6.3.3.1
   ATP + 2-(Formamido)-N1-(5-phospho-D-ribosyl)acetamidine => ADP + 5-amino-1-(5-phospho-D-ribosyl)imidazole + 2 H+ + Phosphate  (cytosol)
   Genes: WP_015852999.1

9. Phosphoribosylaminoimidazole carboxylase, EC 6.3.4.18
   5-amino-1-(5-phospho-D-ribosyl)imidazole + ATP + Bicarbonate => 5-phosphoribosyl-5-carboxyaminoimidazole + ADP + H+ + Phosphate  (cytosol)
   Genes: WP_015850371.1

10. Phosphoribosylaminoimidazole carboxylase (mutase rxn), EC 5.4.99.18
   5-amino-1-(5-phospho-D-ribosyl)imidazole-4-carboxylate <=> 5-phosphoribosyl-5-carboxyaminoimidazole  (cytosol)
   Genes: WP_015850371.1 or WP_015853297.1

11. Aspartate carbamoyltransferase, EC 2.1.3.2
   L-Aspartate + Carbamoyl phosphate => N-Carbamoyl-L-aspartate + H+ + Phosphate  (cytosol)
   Genes: WP_012765615.1

12. Dihydroorotase, EC 3.5.2.3
   (S)-Dihydroorotate + H2O <=> N-Carbamoyl-L-aspartate + H+  (cytosol)
   Genes: WP_012765614.1 or WP_015852039.1

13. CTP synthase (glutamine), EC 6.3.4.2
   ATP + L-Glutamine + H2O + UTP => ADP + CTP + L-Glutamate + 2 H+ + Phosphate  (cytosol)
   Genes: WP_015852133.1

14. Dihydroorotic acid (menaquinone-8)
   (S)-Dihydroorotate + Menaquinone 8 => Menaquinol 8 + Orotate  (cytosol)
   Genes: WP_015852031.1 and WP_015852032.1

15. Orotate phosphoribosyltransferase, EC 2.4.2.10
   Orotidine 5'-phosphate + Diphosphate <=> Orotate + 5-Phospho-alpha-D-ribose 1-diphosphate  (cytosol)
   Genes: WP_015852040.1

16. Glutamine phosphoribosyldiphosphate amidotransferase, EC 2.4.2.14
   L-Glutamine + H2O + 5-Phospho-alpha-D-ribose 1-diphosphate => L-Glutamate + Diphosphate + 5-Phospho-beta-D-ribosylamine  (cytosol)
   Genes: WP_041722234.1

17. Phosphoribosylglycinamide synthase, EC 6.3.4.13
   ATP + Glycine + 5-Phospho-beta-D-ribosylamine <=> ADP + N1-(5-Phospho-D-ribosyl)glycinamide + H+ + Phosphate  (cytosol)
   Genes: WP_015853298.1

18. GAR transformylase-T, EC 2.1.2.-
   ATP + Formate + N1-(5-Phospho-D-ribosyl)glycinamide => ADP + N2-Formyl-N1-(5-phospho-D-ribosyl)glycinamide + H+ + Phosphate  (cytosol)
   Genes: WP_015850456.1 or WP_015851890.1

19. IMP dehydrogenase, EC 1.1.1.205
   H2O + IMP + NAD+ => H+ + NADH + Xanthosine 5'-phosphate  (cytosol)
   Genes: WP_015851431.1 or WP_015851871.1

20. GMP synthase, EC 6.3.5.2
   ATP + Ammonium + Xanthosine 5'-phosphate => AMP + GMP + 2 H+ + Diphosphate  (cytosol)
   Genes: WP_015851432.1

21. GMP synthase, EC 6.3.5.2
   ATP + L-Glutamine + H2O + Xanthosine 5'-phosphate => AMP + L-Glutamate + GMP + 2 H+ + Diphosphate  (cytosol)
   Genes: WP_015851432.1

22. Orotidine-5'-phosphate decarboxylase, EC 4.1.1.23
   H+ + Orotidine 5'-phosphate => CO2 + UMP  (cytosol)
   Genes: WP_015852685.1

23. Phosphoribosylaminoimidazolesuccinocarboxamide synthase, EC 6.3.2.6
   5-amino-1-(5-phospho-D-ribosyl)imidazole-4-carboxylate + L-Aspartate + ATP => (S)-2-[5-Amino-1-(5-phospho-D-ribosyl)imidazole-4-carboxamido]succinate + ADP + H+ + Phosphate  (cytosol)
   Genes: WP_015851897.1

Genes: WP_015853095.1, WP_015851340.1, WP_015851040.1, WP_015850371.1, WP_015853297.1, WP_012765615.1, WP_015852133.1, WP_015852031.1, WP_015852032.1, WP_012765614.1, WP_015852039.1, WP_012765845.1, WP_015850456.1, WP_015851890.1, WP_041722234.1, WP_015851432.1, WP_015851431.1, WP_015851871.1, WP_015852685.1, WP_015852040.1, WP_015853298.1, WP_015852999.1, WP_015851897.1, WP_015850650.1, WP_015852134.1

Subsystem: Purine and Pyrimidine Biosynthesis